Pyrimidine salvage in Thermoactinomyces vulgaris 2H

Genome GCF_005886755.1 (Bacilli); 9 of 11 orthologous groups present.

- Cdd, Cytidine deaminase (COG0295; EC 3.5.4.5): FA954_RS05640 (WP_037995049.1, 130 aa)
- SsnA, Cytosine deaminase (COG0402; EC 3.5.4.1): FA954_RS08090 (WP_062842989.1, 432 aa)
- Upp, Uracil phosphoribosyltransferase (COG0035; EC 2.4.2.9): FA954_RS01780 (WP_037996622.1, 209 aa)
- PyrR, Uracil phosphoribosyltransferase (COG2065; EC 2.4.2.9): FA954_RS06000 (WP_037995129.1, 181 aa)
- Udk, Uridine kinase (COG0572; EC 2.7.1.48): FA954_RS03325 (WP_037992976.1, 215 aa)
- DeoA, Thymidine phosphorylase (COG0213; EC 2.4.2.4): FA954_RS05630 (WP_037995053.1, 434 aa)
- NrdB, Ribonucleotide reductase beta subunit (COG0208; EC 1.17.4.1): FA954_RS06490 (WP_037997276.1, 293 aa), FA954_RS08135 (WP_242062444.1, 347 aa), FA954_RS09660 (WP_138615045.1, 298 aa)
- NrdA, Ribonucleotide reductase alpha subunit (COG0209; EC 1.17.4.1): FA954_RS08140 (WP_052186690.1, 721 aa), FA954_RS09130 (WP_049719928.1, 1095 aa)
- Tdk, Thymidine kinase (COG1435; EC 2.7.1.21): FA954_RS01715 (WP_037995750.1, 204 aa)
Not found in this genome: Udp (COG2820), URH1 (COG1957)
